# RNA polymerase - Syngnathus scovelli (Gulf pipefish)
KEGG pathway sscv03020
Organism: Syngnathus scovelli (Gulf pipefish) (Eukaryotes > Animals > Fishes > other Teleostei)
Genes are placed on KEGG's reference pathway by orthology. The organism may not use every step.
Class: Genetic Information Processing > Transcription

Genes:
- polr1a (125990846): DNA-directed RNA polymerase I subunit RPA1 [K02999; EC 2.7.7.6]
- polr1h (125986690): DNA-directed RNA polymerase I subunit RPA12 isoform X1 [K03000]
- polr1b (125974015): DNA-directed RNA polymerase I subunit RPA2 [K03002; EC 2.7.7.6]
- polr1f (125987127): DNA-directed RNA polymerase I subunit RPA43 isoform X1 [K03004]
- polr1e (125968566): DNA-directed RNA polymerase I subunit RPA49 [K03005]
- polr2a (125988233): DNA-directed RNA polymerase II subunit RPB1 [K03006; EC 2.7.7.6]
- polr2l (125967213): DNA-directed RNA polymerases I, II, and III subunit RPABC5 [K03007]
- polr2j (125976901): DNA-directed RNA polymerase II subunit RPB11-a [K03008]
- polr2k (125986758): DNA-directed RNA polymerases I, II, and III subunit RPABC4 [K03009]
- polr2b (125990127): DNA-directed RNA polymerase II subunit RPB2 [K03010; EC 2.7.7.6]
- polr2c (125971347): DNA-directed RNA polymerase II subunit RPB3 [K03011]
- polr2d (125972391): DNA-directed RNA polymerase II subunit RPB4 [K03012]
- polr2eb (125972906): DNA-directed RNA polymerases I, II, and III subunit RPABC1 [K03013]
- polr2f (125984192): DNA-directed RNA polymerases I, II, and III subunit RPABC2 [K03014]
- polr2g (125977326): DNA-directed RNA polymerase II subunit RPB7 [K03015]
- polr2h (125976099): DNA-directed RNA polymerases I, II, and III subunit RPABC3 [K03016]
- polr2i (125972634): DNA-directed RNA polymerase II subunit RPB9 [K03017]
- polr3a (125990852): DNA-directed RNA polymerase III subunit RPC1 isoform X1 [K03018; EC 2.7.7.6]
- polr3k (125983933): DNA-directed RNA polymerase III subunit RPC10 [K03019]
- polr1d (125976866): DNA-directed RNA polymerases I and III subunit RPAC2 isoform X1 [K03020]
- polr3b (125970544): DNA-directed RNA polymerase III subunit RPC2 [K03021; EC 2.7.7.6]
- polr3h (125984176): DNA-directed RNA polymerase III subunit RPC8 [K03022]
- polr3c (125975709): DNA-directed RNA polymerase III subunit RPC3 [K03023]
- polr3g (125965808): DNA-directed RNA polymerase III subunit RPC7 isoform X1 [K03024]
- polr3f (125968512): DNA-directed RNA polymerase III subunit RPC6 isoform X1 [K03025]
- zgc:171971 (125991076): DNA-directed RNA polymerase III subunit RPC4 [K03026]
- polr3d (125994519): DNA-directed RNA polymerase III subunit RPC4 [K03026]
- polr1c (125978584): DNA-directed RNA polymerases I and III subunit RPAC1 isoform X1 [K03027]
- polr3e (125991219): DNA-directed RNA polymerase III subunit RPC5 [K14721]
- crcp (125982732): DNA-directed RNA polymerase III subunit RPC9 [K25304]
